Organism: Planktosalinus lacus. Proteins placed by automatic annotation (unreviewed entries).

Member: thymidylate synthase (EC 2.1.1.45). Genes: thyA (GCM10011312_11960, A0A8J2V9Z3)
  dUMP + (6R)-5,10-methylene-5,6,7,8-tetrahydrofolate = 7,8-dihydrofolate + dTMP [RHEA:12104]

Pathway: dTTP biosynthesis (pyrimidine metabolism) in Planktosalinus lacus.
